A KEGG organism pathway
Organism: Ruegeria conchae (Prokaryotes > Bacteria > Alphaproteobacteria > Ruegeria)
Projected from a reference pathway through KEGG orthologs, so not all of it need apply to this organism.

Reaction sequence 1 (genes listed for only part of it):
1. L-Aspartate => Iminoaspartate. L-Aspartate + NAD+ <=> Iminoaspartate + NADH + H+ (R07410, EC 1.4.1.21). Catalysed by aspartate dehydrogenase: K3740_15030. Alternatively: L-Aspartate + NADP+ <=> Iminoaspartate + NADPH + H+ (R07407, EC 1.4.1.21). Catalysed by aspartate dehydrogenase: K3740_15030.
2. Iminoaspartate => Quinolinate. Reaction R04292. No gene is listed for this step.
3. Quinolinate => Nicotinate D-ribonucleotide. Reaction R03348. No gene is listed for this step.
4. Nicotinate D-ribonucleotide <=> Deamino-NAD+. ATP + Nicotinate D-ribonucleotide <=> Diphosphate + Deamino-NAD+ (R03005, EC 2.7.7.18). Catalysed by nicotinate-nucleotide adenylyltransferase: K3740_02040.
5. Deamino-NAD+ => NAD+. ATP + Deamino-NAD+ + Ammonia <=> AMP + Diphosphate + NAD+ (R00189, EC 6.3.1.5). Catalysed by NAD+ synthase: K3740_01945.

Further reactions:
* Maleic acid <=> Fumarate (R01087, EC 5.2.1.1). Catalysed by maleate isomerase: K3740_04910.
* Succinate semialdehyde => Succinate. Succinate semialdehyde + NAD+ + H2O <=> Succinate + NADH + H+ (R00713, EC 1.2.1.16). Catalysed by succinate-semialdehyde dehydrogenase / glutarate-semialdehyde dehydrogenase: K3740_15020, K3740_17910.
* Succinate semialdehyde => Succinate. Succinate semialdehyde + NADP+ + H2O <=> Succinate + NADPH + H+ (R00714, EC 1.2.1.16, 1.2.1.79). Catalysed by succinate-semialdehyde dehydrogenase / glutarate-semialdehyde dehydrogenase: K3740_15020, K3740_17910.
* 6-Hydroxynicotinate => 6-Oxo-1,4,5,6-tetrahydronicotinate. 6-Hydroxynicotinate + Reduced ferredoxin <=> 6-Oxo-1,4,5,6-tetrahydronicotinate + Oxidized ferredoxin (R03164, EC 1.3.7.1). Catalysed by 6-hydroxynicotinate reductase: K3740_05010.
* 6-Oxo-1,4,5,6-tetrahydronicotinate => 2-Formylglutarate. 6-Oxo-1,4,5,6-tetrahydronicotinate + 2 H2O <=> 2-Formylglutarate + Ammonia (R07984, EC 3.5.2.18). Catalysed by enamidase: K3740_05035.
* Nicotinate D-ribonucleotide <=> Nicotinate. Nicotinate D-ribonucleotide + Diphosphate + ADP + Orthophosphate <=> Nicotinate + 5-Phospho-alpha-D-ribose 1-diphosphate + ATP + H2O + H+ (R01724, EC 6.3.4.21). Catalysed by nicotinate phosphoribosyltransferase: pncB (K3740_16905).
* Nicotinate D-ribonucleotide => Nicotinate D-ribonucleoside. Nicotinate D-ribonucleotide + H2O <=> Nicotinate D-ribonucleoside + Orthophosphate (R03346, EC 3.1.3.5). Catalysed by 5'/3'-nucleotidase: surE (K3740_09700); 5'-nucleotidase / UDP-sugar diphosphatase: K3740_05640.
* Nicotinate D-ribonucleoside <=> Nicotinate. Nicotinate D-ribonucleoside + Orthophosphate <=> Nicotinate + alpha-D-Ribose 1-phosphate + H+ (R02295, EC 2.4.2.1). Catalysed by purine-nucleoside phosphorylase: deoD (K3740_01525).
* Deamino-NAD+ => Nicotinate D-ribonucleotide. Deamino-NAD+ + H2O <=> AMP + Nicotinate D-ribonucleotide (R03004, EC 3.6.1.22, 3.6.1.9). Catalysed by NAD+ diphosphatase: nudC (K3740_15555); nucleoside triphosphate diphosphatase: mazG (K3740_09870).
* Nicotinamide => Nicotinate. Nicotinamide + H2O <=> Nicotinate + Ammonia (R01268, EC 3.5.1.19). Catalysed by nicotinamidase/pyrazinamidase: pncA (K3740_16895).
* NAD+ => Nicotinamide D-ribonucleotide. NAD+ + H2O <=> AMP + Nicotinamide D-ribonucleotide (R00103, EC 3.6.1.22, 3.6.1.9). Catalysed by NAD+ diphosphatase: nudC; nucleoside triphosphate diphosphatase: mazG.
* Nicotinamide D-ribonucleotide <=> NAD+. ATP + Nicotinamide D-ribonucleotide <=> Diphosphate + NAD+ (R00137, EC 2.7.7.18). Catalysed by nicotinate-nucleotide adenylyltransferase: K3740_02040.
* NAD+ => NADP+. ATP + NAD+ <=> ADP + NADP+ (R00104, EC 2.7.1.23). Catalysed by NAD+ kinase: K3740_05495.
* NAD+ <=> NADP+. NADPH + NAD+ <=> NADP+ + NADH (R00112, EC 1.6.1.1). Catalysed by NAD(P) transhydrogenase: sthA (K3740_21955).
* NAD+ => Nicotinamide. NAD+ + Histone N6-acetyl-L-lysine + H2O <=> Nicotinamide + Histone-L-lysine + O-Acetyl-ADP-ribose + H+ (R10633, EC 2.3.1.286). Catalysed by NAD-dependent protein deacetylase/lipoamidase: K3740_13705.
* NAD+ => Nicotinamide. NAD+ + Protein N6-acetyl-L-lysine + H2O <=> Nicotinamide + Protein lysine + O-Acetyl-ADP-ribose + H+ (R10634, EC 2.3.1.286). Catalysed by NAD-dependent protein deacetylase/lipoamidase: K3740_13705.
* NAD+ <=> NADP+. NADPH + NAD+ + H+ <=> NADP+ + NADH + H+ (R13176, EC 7.1.1.1). Catalysed by proton-translocating NAD(P)+ transhydrogenase subunit alpha: K3740_12160; proton-translocating NAD(P)+ transhydrogenase subunit beta: K3740_12155.
* Nicotinamide D-ribonucleotide => Nicotinate D-ribonucleotide. Nicotinamide D-ribonucleotide + H2O <=> Nicotinate D-ribonucleotide + Ammonia (R02322, EC 3.5.1.42). Catalysed by nicotinamide-nucleotide amidase: K3740_09545.
* Nicotinamide D-ribonucleotide => Nicotinamide-beta-riboside. Nicotinamide D-ribonucleotide + H2O <=> Nicotinamide-beta-riboside + Orthophosphate (R02323, EC 3.1.3.5). Catalysed by 5'/3'-nucleotidase: surE; 5'-nucleotidase / UDP-sugar diphosphatase: K3740_05640.
* Nicotinamide-beta-riboside <=> Nicotinamide. Nicotinamide-beta-riboside + Orthophosphate <=> Nicotinamide + alpha-D-Ribose 1-phosphate (R02294, EC 2.4.2.1). Catalysed by purine-nucleoside phosphorylase: deoD.

Name of this pathway: Nicotinate and nicotinamide metabolism - Ruegeria conchae
KEGG pathway rcon00760
Class: Metabolism > Metabolism of cofactors and vitamins
